MapMan bin: Protein biosynthesis > organelle machinery > plastidial ribosome > small ribosomal subunit proteome > component psRPS16
Species: Spirodela polyrhiza
Database: MapMan bin assignment (PLAZA 5.0)
Identifier: 17.7.2.2.16
Parent bin: Protein biosynthesis > organelle machinery > plastidial ribosome > small ribosomal subunit proteome

Genes assigned to this bin (1):
- Spipo0G0166500
